Organism: Ascodesmis nigricans. Proteins placed by automatic annotation (unreviewed entries).

Other members. Genes: EX30DRAFT_315219 (A0A4S2N3E5)

Pathway: D-xylose degradation (carbohydrate metabolism) in Ascodesmis nigricans.
